A KEGG organism pathway
Organism: Rhizobium phaseoli (Prokaryotes > Bacteria > Alphaproteobacteria > Rhizobium)
Derived from the reference map by orthology, which does not show that the pathway is active here.

[Reaction sequence 1]
1. Pyruvate + Thiamin diphosphate => 2-(alpha-Hydroxyethyl)thiamine diphosphate. Pyruvate + Thiamin diphosphate <=> 2-(alpha-Hydroxyethyl)thiamine diphosphate + CO2 (R00014, EC 1.2.4.1). Catalysed by pyruvate dehydrogenase E1 component subunit alpha: pdhA (AMC79_CH02114); pyruvate dehydrogenase E1 component subunit beta: pdhB (AMC79_CH02115).
2. 2-(alpha-Hydroxyethyl)thiamine diphosphate + Enzyme N6-(lipoyl)lysine <=> [Dihydrolipoyllysine-residue acetyltransferase] S-acetyldihydrolipoyllysine + Thiamin diphosphate (R03270, EC 1.2.4.1). Catalysed by pyruvate dehydrogenase E1 component subunit alpha: pdhA; pyruvate dehydrogenase E1 component subunit beta: pdhB.
3. [Dihydrolipoyllysine-residue acetyltransferase] S-acetyldihydrolipoyllysine => Acetyl-CoA + Enzyme N6-(dihydrolipoyl)lysine. Acetyl-CoA + Enzyme N6-(dihydrolipoyl)lysine <=> CoA + [Dihydrolipoyllysine-residue acetyltransferase] S-acetyldihydrolipoyllysine (R02569, EC 2.3.1.12). Catalysed by pyruvate dehydrogenase E2 component (dihydrolipoyllysine-residue acetyltransferase): pdhC (AMC79_CH02116).
Alternative to steps 1-3: Pyruvate => Acetyl-CoA. Pyruvate + CoA + NAD+ <=> Acetyl-CoA + CO2 + NADH + H+ (R00209, EC 1.2.1.104). Catalysed by pyruvate dehydrogenase E1 component subunit alpha: pdhA; pyruvate dehydrogenase E1 component subunit beta: pdhB; dihydrolipoyl dehydrogenase: AMC79_CH04097, lpdV (AMC79_PA00098), lpdA (AMC79_CH02119); pyruvate dehydrogenase E2 component (dihydrolipoyllysine-residue acetyltransferase): pdhC.
4. Enzyme N6-(dihydrolipoyl)lysine <=> Enzyme N6-(lipoyl)lysine. Enzyme N6-(dihydrolipoyl)lysine + NAD+ <=> Enzyme N6-(lipoyl)lysine + NADH + H+ (R07618, EC 1.8.1.4). Catalysed by dihydrolipoyl dehydrogenase: AMC79_CH04097, lpdV, lpdA.

[Reaction sequence 2]
1. Octanoyl-[acp] => [Lipoyl-carrier protein E2]-N6-octanoyl-L-lysine. Octanoyl-[acp] + Lipoyl-carrier protein E2 <=> [Lipoyl-carrier protein E2]-N6-octanoyl-L-lysine + Acyl-carrier protein (R12427, EC 2.3.1.181). Catalysed by lipoyl(octanoyl) transferase: lipB (AMC79_CH02362).
2. [Lipoyl-carrier protein E2]-N6-octanoyl-L-lysine => Enzyme N6-(dihydrolipoyl)lysine. [Lipoyl-carrier protein E2]-N6-octanoyl-L-lysine + [Fe-S] cluster scaffold protein carrying a [4Fe-4S]2+ cluster + 2 S-Adenosyl-L-methionine + 2 Reduced [2Fe-2S] ferredoxin + 8 H+ <=> Enzyme N6-(dihydrolipoyl)lysine + [Fe-S] cluster scaffold protein + 2 Hydrogen sulfide + 4 Fe2+ + 2 L-Methionine + 2 5'-Deoxyadenosine + 2 Oxidized [2Fe-2S] ferredoxin (R12423, EC 2.8.1.8). Catalysed by lipoyl synthase: lipA (AMC79_CH02122).
3. From the substrate of step 1: Octanoyl-[acp] => [Glycine cleavage system H]-N6-octanoyl-L-lysine. Octanoyl-[acp] + Glycine cleavage system H <=> [Glycine cleavage system H]-N6-octanoyl-L-lysine + Acyl-carrier protein (R12428, EC 2.3.1.181). Catalysed by lipoyl(octanoyl) transferase: lipB.
4. [Glycine cleavage system H]-N6-octanoyl-L-lysine => Dihydrolipoylprotein. [Glycine cleavage system H]-N6-octanoyl-L-lysine + [Fe-S] cluster scaffold protein carrying a [4Fe-4S]2+ cluster + 2 S-Adenosyl-L-methionine + 2 Reduced [2Fe-2S] ferredoxin + 8 H+ <=> Dihydrolipoylprotein + [Fe-S] cluster scaffold protein + 2 Hydrogen sulfide + 4 Fe2+ + 2 L-Methionine + 2 5'-Deoxyadenosine + 2 Oxidized [2Fe-2S] ferredoxin (R12424, EC 2.8.1.8). Catalysed by lipoyl synthase: lipA.

[Reaction sequence 3]
1. Glycine + Lipoylprotein <=> [Protein]-S8-aminomethyldihydrolipoyllysine + CO2 (R03425, EC 1.4.4.2). Catalysed by glycine cleavage system P protein (glycine dehydrogenase): gcvP (AMC79_CH02383).
2. [Protein]-S8-aminomethyldihydrolipoyllysine + Tetrahydrofolate <=> Dihydrolipoylprotein + 5,10-Methylenetetrahydrofolate + Ammonia (R04125, EC 2.1.2.10). Catalysed by glycine cleavage system T protein (aminomethyltransferase): gcvT (AMC79_CH02381).
3. Dihydrolipoylprotein <=> Lipoylprotein. Dihydrolipoylprotein + NAD+ <=> Lipoylprotein + NADH + H+ (R03815, EC 1.8.1.4). Catalysed by dihydrolipoyl dehydrogenase: AMC79_CH04097, lpdV, lpdA.
4. From the substrate of step 2: Glycine + Tetrahydrofolate => Ammonia + 5,10-Methylenetetrahydrofolate. Glycine + Tetrahydrofolate + NAD+ <=> 5,10-Methylenetetrahydrofolate + Ammonia + CO2 + NADH + H+ (R01221, EC 1.4.1.27). Catalysed by glycine cleavage system P protein (glycine dehydrogenase): gcvP; dihydrolipoyl dehydrogenase: AMC79_CH04097, lpdV, lpdA; glycine cleavage system T protein (aminomethyltransferase): gcvT; glycine cleavage system H protein: gcvH (AMC79_CH02382).

[Further reactions]
Links Enzyme N6-(dihydrolipoyl)lysine + 2-Methylpropanoyl-CoA and [Dihydrolipoyllysine-residue (2-methylpropanoyl)transferase] S-(2-methylpropanoyl)dihydrolipoyllysine. 2-Methylpropanoyl-CoA + Enzyme N6-(dihydrolipoyl)lysine <=> CoA + [Dihydrolipoyllysine-residue (2-methylpropanoyl)transferase] S-(2-methylpropanoyl)dihydrolipoyllysine (R02662, EC 2.3.1.168). Catalysed by 2-oxoisovalerate dehydrogenase E2 component (dihydrolipoyl transacylase): bkdB (AMC79_PA00097).
Links Enzyme N6-(dihydrolipoyl)lysine + (S)-2-Methylbutanoyl-CoA and [Dihydrolipoyllysine-residue (2-methylpropanoyl)transferase] S-(2-methylbutanoyl)dihydrolipoyllysine. (S)-2-Methylbutanoyl-CoA + Enzyme N6-(dihydrolipoyl)lysine <=> CoA + [Dihydrolipoyllysine-residue (2-methylpropanoyl)transferase] S-(2-methylbutanoyl)dihydrolipoyllysine (R03174, EC 2.3.1.168). Catalysed by 2-oxoisovalerate dehydrogenase E2 component (dihydrolipoyl transacylase): bkdB.
Links Enzyme N6-(dihydrolipoyl)lysine + 3-Methylbutanoyl-CoA and [Dihydrolipoyllysine-residue (2-methylpropanoyl)transferase] S-(3-methylbutanoyl)dihydrolipoyllysine. 3-Methylbutanoyl-CoA + Enzyme N6-(dihydrolipoyl)lysine <=> CoA + [Dihydrolipoyllysine-residue (2-methylpropanoyl)transferase] S-(3-methylbutanoyl)dihydrolipoyllysine (R04097, EC 2.3.1.168). Catalysed by 2-oxoisovalerate dehydrogenase E2 component (dihydrolipoyl transacylase): bkdB.
2-Oxoglutarate + Thiamin diphosphate => 3-Carboxy-1-hydroxypropyl-ThPP. 2-Oxoglutarate + Thiamin diphosphate <=> 3-Carboxy-1-hydroxypropyl-ThPP + CO2 (R00621, EC 1.2.4.2). Catalysed by 2-oxoglutarate dehydrogenase E1 component: sucA (AMC79_CH04103).
3-Carboxy-1-hydroxypropyl-ThPP + Enzyme N6-(lipoyl)lysine <=> [Dihydrolipoyllysine-residue succinyltransferase] S-succinyldihydrolipoyllysine + Thiamin diphosphate (R03316, EC 1.2.4.2). Catalysed by 2-oxoglutarate dehydrogenase E1 component: sucA.
Links Thiamin diphosphate + 3-Methyl-2-oxobutanoic acid and 2-Methyl-1-hydroxypropyl-ThPP. 3-Methyl-2-oxobutanoic acid + Thiamin diphosphate <=> 2-Methyl-1-hydroxypropyl-ThPP + CO2 (R07599, EC 1.2.4.4). Catalysed by 2-oxoisovalerate dehydrogenase E1 component subunit alpha: bkdA1 (AMC79_PA00095); 2-oxoisovalerate dehydrogenase E1 component subunit beta: bkdA2 (AMC79_PA00096).
Links 2-Methyl-1-hydroxypropyl-ThPP + Enzyme N6-(lipoyl)lysine and Thiamin diphosphate + [Dihydrolipoyllysine-residue (2-methylpropanoyl)transferase] S-(2-methylpropanoyl)dihydrolipoyllysine. 2-Methyl-1-hydroxypropyl-ThPP + Enzyme N6-(lipoyl)lysine <=> [Dihydrolipoyllysine-residue (2-methylpropanoyl)transferase] S-(2-methylpropanoyl)dihydrolipoyllysine + Thiamin diphosphate (R07600, EC 1.2.4.4). Catalysed by 2-oxoisovalerate dehydrogenase E1 component subunit alpha: bkdA1; 2-oxoisovalerate dehydrogenase E1 component subunit beta: bkdA2.
Links Thiamin diphosphate + 4-Methyl-2-oxopentanoate and 3-Methyl-1-hydroxybutyl-ThPP. 4-Methyl-2-oxopentanoate + Thiamin diphosphate <=> 3-Methyl-1-hydroxybutyl-ThPP + CO2 (R07601, EC 1.2.4.4). Catalysed by 2-oxoisovalerate dehydrogenase E1 component subunit alpha: bkdA1; 2-oxoisovalerate dehydrogenase E1 component subunit beta: bkdA2.
Links 3-Methyl-1-hydroxybutyl-ThPP + Enzyme N6-(lipoyl)lysine and Thiamin diphosphate + [Dihydrolipoyllysine-residue (2-methylpropanoyl)transferase] S-(3-methylbutanoyl)dihydrolipoyllysine. 3-Methyl-1-hydroxybutyl-ThPP + Enzyme N6-(lipoyl)lysine <=> [Dihydrolipoyllysine-residue (2-methylpropanoyl)transferase] S-(3-methylbutanoyl)dihydrolipoyllysine + Thiamin diphosphate (R07602, EC 1.2.4.4). Catalysed by 2-oxoisovalerate dehydrogenase E1 component subunit alpha: bkdA1; 2-oxoisovalerate dehydrogenase E1 component subunit beta: bkdA2.
Links Thiamin diphosphate + (S)-3-Methyl-2-oxopentanoic acid and 2-Methyl-1-hydroxybutyl-ThPP. (S)-3-Methyl-2-oxopentanoic acid + Thiamin diphosphate <=> 2-Methyl-1-hydroxybutyl-ThPP + CO2 (R07603, EC 1.2.4.4). Catalysed by 2-oxoisovalerate dehydrogenase E1 component subunit alpha: bkdA1; 2-oxoisovalerate dehydrogenase E1 component subunit beta: bkdA2.
Links 2-Methyl-1-hydroxybutyl-ThPP + Enzyme N6-(lipoyl)lysine and Thiamin diphosphate + [Dihydrolipoyllysine-residue (2-methylpropanoyl)transferase] S-(2-methylbutanoyl)dihydrolipoyllysine. 2-Methyl-1-hydroxybutyl-ThPP + Enzyme N6-(lipoyl)lysine <=> [Dihydrolipoyllysine-residue (2-methylpropanoyl)transferase] S-(2-methylbutanoyl)dihydrolipoyllysine + Thiamin diphosphate (R07604, EC 1.2.4.4). Catalysed by 2-oxoisovalerate dehydrogenase E1 component subunit alpha: bkdA1; 2-oxoisovalerate dehydrogenase E1 component subunit beta: bkdA2.
[Dihydrolipoyllysine-residue succinyltransferase] S-glutaryldihydrolipoyllysine => Enzyme N6-(dihydrolipoyl)lysine + Glutaryl-CoA. Glutaryl-CoA + Enzyme N6-(dihydrolipoyl)lysine <=> CoA + [Dihydrolipoyllysine-residue succinyltransferase] S-glutaryldihydrolipoyllysine (R02571, EC 2.3.1.61). Catalysed by 2-oxoglutarate dehydrogenase E2 component (dihydrolipoamide succinyltransferase): sucB (AMC79_CH04101).
[Dihydrolipoyllysine-residue succinyltransferase] S-succinyldihydrolipoyllysine => Succinyl-CoA + Enzyme N6-(dihydrolipoyl)lysine. Succinyl-CoA + Enzyme N6-(dihydrolipoyl)lysine <=> CoA + [Dihydrolipoyllysine-residue succinyltransferase] S-succinyldihydrolipoyllysine (R02570, EC 2.3.1.61). Catalysed by 2-oxoglutarate dehydrogenase E2 component (dihydrolipoamide succinyltransferase): sucB.

Name of this pathway: Lipoic acid metabolism - Rhizobium phaseoli
KEGG pathway rpha00785
Class: Metabolism > Metabolism of cofactors and vitamins

[Modules complete in this genome]
Glycine cleavage system (M00621)
Pyruvate oxidation, pyruvate => acetyl-CoA (M00307)
Lipoic acid biosynthesis, plants and bacteria, octanoyl-ACP => dihydrolipoyl-E2/H (M00881)
